L-glutamate biosynthesis via GLT pathway in Brettanomyces nanus

Class: Amino-acid biosynthesis. Proteins placed by automatic annotation (unreviewed entries).

Sub-pathway: L-glutamate from 2-oxoglutarate and L-glutamine (NADP(+) route)
Step 1 of 1: glutamate synthase (NADPH) (EC 1.4.1.13); glutamate synthase (NADH) (EC 1.4.1.14). Genes: GLT1 (FOA43_002177, A0A875RZ82)
  2 L-glutamate + NADP(+) = L-glutamine + 2-oxoglutarate + NADPH + H(+) [RHEA:15501]
  2 L-glutamate + NAD(+) = L-glutamine + 2-oxoglutarate + NADH + H(+) [RHEA:13753]
